A/V-type ATP synthase in Natronobeatus ordinarius WLHSJ27

Genome GCF_024362485.1 (Euryarchaeota); 8 of 8 orthologous groups present.

- NtpA, Archaeal/vacuolar-type H+-ATPase catalytic subunit A/Vma1 (COG1155; EC 7.1.2.2): NMQ09_RS06030 (WP_255193536.1, 587 aa)
  ATP + H2O + 4 H(+)(in) = ADP + phosphate + 5 H(+)(out)
- NtpB, Archaeal/vacuolar-type H+-ATPase subunit B/Vma2 (COG1156; EC 7.1.2.2): NMQ09_RS06035 (WP_255193537.1, 468 aa)
  ATP + H2O + 4 H(+)(in) = ADP + phosphate + 5 H(+)(out)
- NtpI, Archaeal/vacuolar-type H+-ATPase subunit I/STV1 (COG1269; EC 7.1.2.2): NMQ09_RS06005 (WP_255193532.1, 734 aa)
  ATP + H2O + 4 H(+)(in) = ADP + phosphate + 5 H(+)(out)
- NtpE, Archaeal/vacuolar-type H+-ATPase subunit E/Vma4 (COG1390; EC 7.1.2.2): NMQ09_RS06015 (WP_255193533.1, 193 aa)
  ATP + H2O + 4 H(+)(in) = ADP + phosphate + 5 H(+)(out)
- NtpD, Archaeal/vacuolar-type H+-ATPase subunit D/Vma8 (COG1394; EC 7.1.2.2): NMQ09_RS06130 (WP_255193564.1, 235 aa)
  ATP + H2O + 4 H(+)(in) = ADP + phosphate + 5 H(+)(out)
- NtpF, Archaeal/vacuolar-type H+-ATPase subunit F/Vma7 (COG1436; EC 7.1.2.2): NMQ09_RS06025 (WP_255193535.1, 109 aa)
  ATP + H2O + 4 H(+)(in) = ADP + phosphate + 5 H(+)(out)
- NtpC, Archaeal/vacuolar-type H+-ATPase subunit C/Vma6 (COG1527; EC 7.1.2.2): NMQ09_RS06020 (WP_255193534.1, 350 aa)
  ATP + H2O + 4 H(+)(in) = ADP + phosphate + 5 H(+)(out)
- NtpH, Archaeal/vacuolar-type H+-ATPase subunit H (COG2811; EC 7.1.2.2): NMQ09_RS06000 (WP_255193531.1, 110 aa)
  ATP + H2O + 4 H(+)(in) = ADP + phosphate + 5 H(+)(out)
